# Taurine and hypotaurine metabolism - Paenibacillus lautus
KEGG pathway plw00430
Organism: Paenibacillus lautus (Prokaryotes > Bacteria > Bacilli > Paenibacillus)
Genes are placed on KEGG's reference pathway by orthology. The organism may not use every step.
Class: Metabolism > Metabolism of other amino acids

[Phosphate acetyltransferase-acetate kinase pathway, acetyl-CoA => acetate (module M00579, complete in this genome)]
Step 1: Acetyl-CoA <=> Acetyl phosphate. Acetyl-CoA + Orthophosphate <=> CoA + Acetyl phosphate (R00230, EC 2.3.1.8). Catalysed by putative phosphotransacetylase: pduL (D5F53_09735).
Step 2: Acetyl phosphate <=> Acetate. ATP + Acetate <=> ADP + Acetyl phosphate (R00315, EC 2.7.2.1). Catalysed by acetate kinase: D5F53_18415.

[Further reactions]
- L-Alanine <=> Pyruvate. L-Alanine + NAD+ + H2O <=> Pyruvate + Ammonia + NADH + H+ (R00396, EC 1.4.1.1). Catalysed by alanine dehydrogenase: ald (D5F53_22750).

[Modules complete in this genome]
- Phosphate acetyltransferase-acetate kinase pathway, acetyl-CoA => acetate (M00579)
